A KEGG organism pathway
Organism: Candidatus Paraluminiphilus aquimaris (Prokaryotes > Bacteria > other Gammaproteobacteria > Paraluminiphilus)
Derived from the reference map by orthology, which does not show that the pathway is active here.

Reaction sequence 1
1) D-Fructose 6-phosphate + D-Glyceraldehyde 3-phosphate <=> D-Erythrose 4-phosphate + D-Xylulose 5-phosphate (R01067, EC 2.2.1.1). Catalysed by transketolase: tkt (E0F26_02300).
2) D-Erythrose 4-phosphate + D-Fructose 6-phosphate <=> Sedoheptulose 7-phosphate + D-Glyceraldehyde 3-phosphate. Sedoheptulose 7-phosphate + D-Glyceraldehyde 3-phosphate <=> D-Erythrose 4-phosphate + D-Fructose 6-phosphate (R08575, EC 2.2.1.2). Catalysed by transaldolase: tal (E0F26_10020).
3) Sedoheptulose 7-phosphate + D-Glyceraldehyde 3-phosphate <=> D-Ribose 5-phosphate + D-Xylulose 5-phosphate (R01641, EC 2.2.1.1). Catalysed by transketolase: tkt.
4) D-Xylulose 5-phosphate <=> D-Ribulose 5-phosphate. D-Ribulose 5-phosphate <=> D-Xylulose 5-phosphate (R01529, EC 5.1.3.1). Catalysed by ribulose-phosphate 3-epimerase: E0F26_04025.
5) D-Ribulose 5-phosphate <=> D-Ribose 5-phosphate. D-Ribose 5-phosphate <=> D-Ribulose 5-phosphate (R01056, EC 5.3.1.6). Catalysed by ribose 5-phosphate isomerase A: rpiA (E0F26_02325).

Reaction sequence 2
1) beta-D-Glucose 6-phosphate => D-Glucono-1,5-lactone 6-phosphate. beta-D-Glucose 6-phosphate + NADP+ <=> D-Glucono-1,5-lactone 6-phosphate + NADPH + H+ (R02736, EC 1.1.1.363, 1.1.1.49). Catalysed by glucose-6-phosphate 1-dehydrogenase: zwf (E0F26_05555).
2) D-Glucono-1,5-lactone 6-phosphate => 6-Phospho-D-gluconate. D-Glucono-1,5-lactone 6-phosphate + H2O <=> 6-Phospho-D-gluconate (R02035, EC 3.1.1.31). Catalysed by 6-phosphogluconolactonase: pgl (E0F26_05550).
3) 6-Phospho-D-gluconate => 2-Dehydro-3-deoxy-6-phospho-D-gluconate. 6-Phospho-D-gluconate <=> 2-Dehydro-3-deoxy-6-phospho-D-gluconate + H2O (R02036, EC 4.2.1.12). Catalysed by phosphogluconate dehydratase: E0F26_05570.
4) 2-Dehydro-3-deoxy-6-phospho-D-gluconate <=> D-Glyceraldehyde 3-phosphate + Pyruvate (R05605, EC 4.1.2.14). Catalysed by 2-dehydro-3-deoxyphosphogluconate aldolase / (4S)-4-hydroxy-2-oxoglutarate aldolase: eda (E0F26_05560).

Reaction sequence 3 (genes listed for only part of it)
1) beta-D-Glucose 6-phosphate => D-Glucono-1,5-lactone 6-phosphate. Reaction R02736 (zwf), as in step 1 of reaction sequence 2. Alternatively: beta-D-Glucose 6-phosphate + NAD+ <=> D-Glucono-1,5-lactone 6-phosphate + NADH + H+ (R10907, EC 1.1.1.363). Catalysed by glucose-6-phosphate 1-dehydrogenase: zwf.
2) D-Glucono-1,5-lactone 6-phosphate => 6-Phospho-D-gluconate. Reaction R02035 (pgl), as in step 2 of reaction sequence 2.
3) 6-Phospho-D-gluconate => D-Ribulose 5-phosphate. Reaction R01528 or R10221. No gene is listed for this step.
4) D-Ribulose 5-phosphate <=> D-Xylulose 5-phosphate. Reaction R01529 (E0F26_04025), as in step 4 of reaction sequence 1.
5) From the product of step 3: D-Ribulose 5-phosphate <=> D-Ribose 5-phosphate. Reaction R01056 (rpiA), as in step 5 of reaction sequence 1.
6) D-Ribose 5-phosphate + D-Xylulose 5-phosphate <=> Sedoheptulose 7-phosphate + D-Glyceraldehyde 3-phosphate. Reaction R01641 (tkt), as in step 3 of reaction sequence 1.
7) Sedoheptulose 7-phosphate + D-Glyceraldehyde 3-phosphate <=> D-Erythrose 4-phosphate + D-Fructose 6-phosphate. Reaction R08575 (tal), as in step 2 of reaction sequence 1.
8) D-Erythrose 4-phosphate + D-Xylulose 5-phosphate <=> D-Fructose 6-phosphate + D-Glyceraldehyde 3-phosphate. Reaction R01067 (tkt), as in step 1 of reaction sequence 1.
9) D-Fructose 6-phosphate <=> alpha-D-Glucose 6-phosphate. alpha-D-Glucose 6-phosphate <=> D-Fructose 6-phosphate (R13199, EC 5.3.1.9). Catalysed by glucose-6-phosphate isomerase: E0F26_04965.
10) alpha-D-Glucose 6-phosphate <=> beta-D-Glucose 6-phosphate (R02739, EC 5.3.1.9). Catalysed by glucose-6-phosphate isomerase: E0F26_04965.

Reaction sequence 4 (genes listed for only part of it)
1) D-Ribulose 5-phosphate + Formaldehyde <=> D-arabino-Hex-3-ulose 6-phosphate. Reaction R05338. No gene is listed for this step.
2) D-arabino-Hex-3-ulose 6-phosphate <=> D-Fructose 6-phosphate. Reaction R05339. No gene is listed for this step.
3) D-Fructose 6-phosphate => D-Fructose 1,6-bisphosphate. ATP + D-Fructose 6-phosphate <=> ADP + D-Fructose 1,6-bisphosphate (R00756, EC 2.7.1.11). Catalysed by ATP-dependent phosphofructokinase / diphosphate-dependent phosphofructokinase: E0F26_00195.
4) D-Fructose 1,6-bisphosphate <=> D-Glyceraldehyde 3-phosphate. D-Fructose 1,6-bisphosphate <=> Glycerone phosphate + D-Glyceraldehyde 3-phosphate (R01068, EC 4.1.2.13). Catalysed by fructose-bisphosphate aldolase, class II: E0F26_02285.

Further reactions
* D-Ribose 5-phosphate <=> 5-Phospho-alpha-D-ribose 1-diphosphate. ATP + D-Ribose 5-phosphate <=> AMP + 5-Phospho-alpha-D-ribose 1-diphosphate (R01049, EC 2.7.6.1). Catalysed by ribose-phosphate pyrophosphokinase: E0F26_12325.
* D-Fructose 6-phosphate <=> D-Fructose 1,6-bisphosphate. Diphosphate + D-Fructose 6-phosphate <=> Orthophosphate + D-Fructose 1,6-bisphosphate (R00764, EC 2.7.1.90). Catalysed by ATP-dependent phosphofructokinase / diphosphate-dependent phosphofructokinase: E0F26_00195.
* alpha-D-Glucose 6-phosphate <=> beta-D-Fructose 6-phosphate (R02740, EC 5.3.1.9). Catalysed by glucose-6-phosphate isomerase: E0F26_04965.

The pathway described above: Pentose phosphate pathway - Candidatus Paraluminiphilus aquimaris
KEGG pathway paqm00030
Class: Metabolism > Carbohydrate metabolism

Modules complete in this genome
* PRPP biosynthesis, ribose-5P => PRPP (M00005)
* Pentose phosphate pathway, non-oxidative phase, fructose-6P => ribose-5P (M00007)
* Entner-Doudoroff pathway, glucose-6P => glyceraldehyde-3P + pyruvate (M00008)
